Organism: Chromobacterium violaceum ATCC 12472. Proteins placed by automatic annotation (unreviewed entries).

Sub-pathway: D-glyceraldehyde 3-phosphate and glycerone phosphate from D-glucose
Step 3 of 4: diphosphate--fructose-6-phosphate 1-phosphotransferase (EC 2.7.1.90). Genes: pfkA (CV_1745, Q7NX83)
  beta-D-fructose 6-phosphate + diphosphate = beta-D-fructose 1,6-bisphosphate + phosphate + H(+) [RHEA:13613]
Step 4 of 4: fructose-bisphosphate aldolase (EC 4.1.2.13). Genes: agaY (CV_0187, Q7P1M6)
  beta-D-fructose 1,6-bisphosphate = D-glyceraldehyde 3-phosphate + dihydroxyacetone phosphate [RHEA:14729]

Sub-pathway: pyruvate from D-glyceraldehyde 3-phosphate
Step 5 of 5: pyruvate kinase (EC 2.7.1.40). Genes: pykF (CV_0249, Q7P1G4)
  pyruvate + ATP = phosphoenolpyruvate + ADP + H(+) [RHEA:18157]

Not placed at a step:
Other members. Genes: eno (CV_3459, Q7NSG7)

Pathway: glycolysis (carbohydrate degradation) in Chromobacterium violaceum ATCC 12472.
